Protoheme biosynthesis in Strongyloides venezuelensis

Class: Porphyrin-containing compound metabolism. Proteins placed by automatic annotation (unreviewed entries).

Sub-pathway: protoheme from protoporphyrin-IX
Step 1 of 1: protoporphyrin ferrochelatase (EC 4.98.1.1). Genes: fech (K0J3X0), A0A0K0G117
  heme b + 2 H(+) = protoporphyrin IX + Fe(2+) [RHEA:22584]
